A KEGG organism pathway
Organism: Rossellomorea aquimaris (Prokaryotes > Bacteria > Bacilli > Rossellomorea)
Genes are placed on KEGG's reference pathway by orthology. The organism may not use every step.

[Genes]
secY (U9J35_00835): preprotein translocase subunit SecY [K03076]
secE (U9J35_00660): preprotein translocase subunit SecE [K03073]
secG (U9J35_19645): preprotein translocase subunit SecG [K03075]
secDF (U9J35_15965): protein translocase subunit SecDF [K12257]
yajC (U9J35_15995): preprotein translocase subunit YajC [K03210]
yidC (U9J35_12930): membrane protein insertase YidC [K03217]
spoIIIJ (U9J35_22760): YidC family membrane integrase SpoIIIJ [K03217]
secA (U9J35_20050): preprotein translocase subunit SecA [K03070; EC 7.4.2.8]
ffh (U9J35_09745): signal recognition particle protein [K03106; EC 3.6.5.4]
ffs (U9J35_00140): signal recognition particle sRNA large type [K01983]
ftsY (U9J35_09735): signal recognition particle-docking protein FtsY [K03110]
arsA (U9J35_10995): arsenical pump-driving ATPase [K01551; EC 7.3.2.7, 7.3.-.-]
U9J35_12660: ArsA family ATPase [K01551; EC 7.3.2.7, 7.3.-.-]
U9J35_01500: twin-arginine translocase TatA/TatE family subunit [K03116]
U9J35_03895: twin-arginine translocase TatA/TatE family subunit [K03116]
U9J35_11670: twin-arginine translocase TatA/TatE family subunit [K03116]
tatC (U9J35_01505): twin-arginine translocase subunit TatC [K03118]
tatC (U9J35_03905): twin-arginine translocase subunit TatC [K03118]
lepB (U9J35_03440): signal peptidase I [K03100; EC 3.4.21.89]
lepB (U9J35_07885): signal peptidase I [K03100; EC 3.4.21.89]
lepB (U9J35_09780): signal peptidase I [K03100; EC 3.4.21.89]
lspA (U9J35_09525): signal peptidase II [K03101; EC 3.4.23.36]
U9J35_19550: signal peptidase I [K13280; EC 3.4.21.89]
U9J35_20380: signal peptidase I [K13280; EC 3.4.21.89]
U9J35_20435: signal peptidase I [K13280; EC 3.4.21.89]
U9J35_21265: signal peptidase I [K13280; EC 3.4.21.89]

Name of this pathway: Protein export - Rossellomorea aquimaris
KEGG pathway raz03060
Class: Genetic Information Processing > Folding, sorting and degradation
